L-arabinose degradation via L-ribulose in Dyadobacter koreensis

Class: Carbohydrate degradation. Proteins placed by automatic annotation (unreviewed entries).

Sub-pathway: D-xylulose 5-phosphate from L-arabinose (bacterial route)
Step 1 of 3: L-arabinose isomerase (EC 5.3.1.4). Genes: araA (SAMN04487995_2041, A0A1H6TGY4)
  beta-L-arabinopyranose = L-ribulose [RHEA:14821]
Step 2 of 3: ribulokinase (EC 2.7.1.16). Genes: araB (SAMN04487995_2042, A0A1H6TH03)
  L-ribulose + ATP = L-ribulose 5-phosphate + ADP + H(+) [RHEA:22072]
  D-ribulose + ATP = D-ribulose 5-phosphate + ADP + H(+) [RHEA:17601]
